A KEGG organism pathway
Organism: Pelagovum pacificum (Prokaryotes > Bacteria > Alphaproteobacteria > Pelagovum)
Genes are placed on KEGG's reference pathway by orthology. The organism may not use every step.

Genes
- secY (I8N54_01880): preprotein translocase subunit SecY [K03076]
- secE (I8N54_16045): preprotein translocase subunit SecE [K03073]
- secG (I8N54_13760): preprotein translocase subunit SecG [K03075]
- secD (I8N54_07705): protein translocase subunit SecD [K03072]
- secF (I8N54_07710): protein translocase subunit SecF [K03074]
- yajC (I8N54_07695): preprotein translocase subunit YajC [K03210]
- yidC (I8N54_02000): membrane protein insertase YidC [K03217]
- secA (I8N54_19335): preprotein translocase subunit SecA [K03070; EC 7.4.2.8]
- secB (I8N54_18695): protein-export chaperone SecB [K03071]
- ffh (I8N54_02355): signal recognition particle protein [K03106; EC 3.6.5.4]
- ffs (I8N54_17200): signal recognition particle sRNA small type [K01983]
- ftsY (I8N54_03775): signal recognition particle-docking protein FtsY [K03110]
- I8N54_05810: twin-arginine translocase TatA/TatE family subunit [K03116]
- tatB (I8N54_05815): twin-arginine translocase subunit TatB [K03117]
- tatC (I8N54_05820): twin-arginine translocase subunit TatC [K03118]
- lepB (I8N54_01470): signal peptidase I [K03100; EC 3.4.21.89]
- lepB (I8N54_01475): signal peptidase I [K03100; EC 3.4.21.89]
- lepB (I8N54_15075): signal peptidase I [K03100; EC 3.4.21.89]
- I8N54_00715: signal peptidase II [K03101; EC 3.4.23.36]

The pathway described above: Protein export - Pelagovum pacificum
KEGG pathway ppaf03060
Class: Genetic Information Processing > Folding, sorting and degradation
